Folate-mediated one-carbon metabolism in Eutrema salsugineum

Organism: Eutrema salsugineum. PlantSEED functional roles with their genes and reactions; genes were assigned by protein similarity to curated Arabidopsis enzymes.

5-methyltetrahydropteroyltriglutamate--homocysteine methyltransferase (EC 2.1.1.14)
  genes: Thhalv10020127m, Thhalv10012712m, Thhalv10012750m
  Homocysteine + 5-Methyltetrahydropteroyltri-L-glutamate => L-Methionine + tetrahydropteroyl tri-L-glutamate
  Homocysteine + 5-Methyltetrahydrofolate => L-Methionine + Tetrahydrofolate
Dihydrofolate reductase (EC 1.5.1.3)
  genes: Thhalv10024973m, Thhalv10022646m, Thhalv10000156m
  NADP + Tetrahydrofolate <=> NADPH + H+ + Dihydrofolate
5,10-methylenetetrahydrofolate reductase (EC 1.5.1.20)
  genes: Thhalv10001367m, Thhalv10005854m
  NAD + 5-Methyltetrahydrofolate <=> NADH + H+ + 5-10-Methylenetetrahydrofolate
Serine hydroxymethyltransferase (EC 2.1.2.1)
  genes: Thhalv10024934m, Thhalv10007136m, Thhalv10003888m, Thhalv10018408m, Thhalv10025102m, Thhalv10024908m, Thhalv10024909m
  H2O + Glycine + 5-10-Methylenetetrahydrofolate <=> L-Serine + Tetrahydrofolate
Formate--tetrahydrofolate ligase (EC 6.3.4.3)
  genes: Thhalv10011315m
  ATP + Formate + Tetrahydrofolate <=> ADP + Phosphate + 10-Formyltetrahydrofolate
  ADP + Phosphate + FORMYL-THF-GLU-N <=> ATP + Formate + THF-GLU-N
Methenyltetrahydrofolate cyclohydrolase (EC 3.5.4.9)
  genes: Thhalv10016863m, Thhalv10021228m, Thhalv10028771m, Thhalv10029292m
  H2O + 5-10-Methenyltetrahydrofolate <=> H+ + 10-Formyltetrahydrofolate
  H2O + CPD-5727 <=> FORMYL-THF-GLU-N
Methylenetetrahydrofolate dehydrogenase (NADP+) (EC 1.5.1.5)
  genes: Thhalv10016863m, Thhalv10021228m, Thhalv10028771m, Thhalv10029292m
  NADP + 5-10-Methylenetetrahydrofolate <=> NADPH + 5-10-Methenyltetrahydrofolate
5,10-methenyltetrahydrofolate to 5-formyltetrahydrofolate hydrolase
  genes: Thhalv10024934m, Thhalv10007136m, Thhalv10003888m, Thhalv10018408m, Thhalv10025102m, Thhalv10024908m, Thhalv10024909m
  H2O + 5-10-Methenyltetrahydrofolate <=> H+ + 5-Formyltetrahydrofolate
5-formyltetrahydrofolate cyclo-ligase (EC 6.3.3.2)
  genes: Thhalv10014312m
  ATP + 5-Formyltetrahydrofolate => ADP + Phosphate + 5-10-Methenyltetrahydrofolate
Aminomethyltransferase (glycine cleavage system T protein) (EC 2.1.2.10)
  genes: Thhalv10007781m
  NAD + Glycine + Tetrahydrofolate <=> NADH + CO2 + NH3 + 5-10-Methylenetetrahydrofolate
Dihydrolipoamide dehydrogenase of glycine cleavage system, L protein (EC 1.8.1.4)
  genes: Thhalv10011408m, Thhalv10020551m
  NAD + Glycine + Tetrahydrofolate <=> NADH + CO2 + NH3 + 5-10-Methylenetetrahydrofolate
Glycine cleavage system H protein
  genes: Thhalv10008944m, Thhalv10017333m, Thhalv10017361m
  NAD + Glycine + Tetrahydrofolate <=> NADH + CO2 + NH3 + 5-10-Methylenetetrahydrofolate
Glycine dehydrogenase [decarboxylating] (glycine cleavage system P protein) (EC 1.4.4.2)
  genes: Thhalv10001891m, Thhalv10024257m
  NAD + Glycine + Tetrahydrofolate <=> NADH + CO2 + NH3 + 5-10-Methylenetetrahydrofolate
Thymidylate synthase (EC 2.1.1.45)
  genes: Thhalv10024973m, Thhalv10022646m, Thhalv10000156m
  5-10-Methylenetetrahydrofolate + dUMP => dTMP + Dihydrofolate

Class: Cofactors

MetaCyc pathways covered: folate transformations II